Pathway: Protein export - Roseobacter litoralis
KEGG pathway rli03060
Organism: Roseobacter litoralis (Prokaryotes > Bacteria > Alphaproteobacteria > Roseobacter)
Projected from a reference pathway through KEGG orthologs, so not all of it need apply to this organism.
Class: Genetic Information Processing > Folding, sorting and degradation

The protein export is the active transport of proteins from the cytoplasm to the exterior of the cell, or to the periplasmic compartment in Gram-negative bacteria. The sec dependent pathway is the general protein export system that transports newly synthesized proteins into or across the cell membrane. The translocation channel is formed from a conserved trimeric membrane protein complex, called the Sec61/SecY complex. The twin-arginine translocation (Tat) pathway is another protein transport system that transports folded proteins in bacteria, archaea, and chloroplasts. Many Tat systems comprise three functionally different membrane proteins, TatA, TatB, and TatC, but TatA and TatE seem to have overlapping functions, with TatA having by far the more important role.

Genes:
- secY (RLO149_c033510): preprotein translocase subunit SecY [K03076]
- RLO149_c004160: preprotein translocase-like protein [K03073]
- RLO149_c010020: preprotein translocase SecG-like protein [K03075]
- secD (RLO149_c020090): protein export membrane protein SecD [K03072]
- secF (RLO149_c020080): protein export membrane protein SecF [K03074]
- yajC (RLO149_c020100): putative immunogenic membrane protein YajC [K03210]
- oxaA (RLO149_c033270): inner membrane protein OxaA [K03217]
- secA (RLO149_c042150): protein translocase subunit SecA [K03070; EC 7.4.2.8]
- secB (RLO149_c041610): protein-export protein SecB [K03071]
- ffh (RLO149_c034680): signal recognition particle protein Ffh [K03106; EC 3.6.5.4]
- RLO149_c010290: putative cell division protein [K03110]
- tatA (RLO149_c024750): putative sec-independent protein translocase protein TatA [K03116]
- tatB (RLO149_c024740): putative sec-independent protein translocase protein TatB [K03117]
- tatC (RLO149_c024730): putative sec-independent protein translocase protein TatC [K03118]
- lepB (RLO149_c034210): signal peptidase I [K03100; EC 3.4.21.89]
- RLO149_c038830: putative signal peptidase II [K03101; EC 3.4.23.36]
- RLO149_p830350: putative lipoprotein signal peptidase [K03101; EC 3.4.23.36]
